Organism: Triticum aestivum
Source: MapMan bin assignment (PLAZA 5.0)

Biosynthesis (35):
- LOC100294699 (chalcone synthase-like protein)
- LOC123041520 (transcription factor MYB80)
- LOC123045214 (4-coumarate--CoA ligase-like 9)
- LOC123046372 (type III polyketide synthase A)
- LOC123049496 (transcription factor MYB80)
- LOC123053047 (4-coumarate--CoA ligase-like 9)
- LOC123057674 (tetraketide alpha-pyrone reductase 2)
- LOC123068329 (tetraketide alpha-pyrone reductase 2)
- LOC123073747 (tetraketide alpha-pyrone reductase 2)
- LOC123081000 (fatty acyl-CoA reductase 2, chloroplastic)
- LOC123084791 (cytochrome P450 704B1)
- LOC123084801 (fatty acyl-CoA reductase 2, chloroplastic)
- LOC123093284 (fatty acyl-CoA reductase 2, chloroplastic)
- LOC123093296 (cytochrome P450 704B1)
- LOC123098551 (fatty acyl-CoA reductase 2, chloroplastic)
- LOC123098566 (cytochrome P450 704B1)
- LOC123101922 (type III polyketide synthase B)
- LOC123103926 (PHD finger protein PERSISTENT TAPETAL CELL 1)
- LOC123104213 (tetraketide alpha-pyrone reductase 1)
- LOC123110045 (type III polyketide synthase B)
- LOC123112460 (tetraketide alpha-pyrone reductase 1)
- LOC123116259 (PHD finger protein PERSISTENT TAPETAL CELL 1)
- LOC123119023 (type III polyketide synthase B)
- LOC123121697 (PHD finger protein PERSISTENT TAPETAL CELL 1)
- LOC123121829 (type III polyketide synthase A)
- LOC123121971 (tetraketide alpha-pyrone reductase 1-like)
- LOC123147446 (cytochrome P450 703A2)
- LOC123151354 (tetraketide alpha-pyrone reductase 1)
- LOC123157756 (tetraketide alpha-pyrone reductase 1)
- LOC123157915 (cytochrome P450 703A2)
- LOC123162272 (fatty acyl-CoA reductase 2, chloroplastic)
- LOC123165638 (cytochrome P450 703A2)
- LOC123166952 (tetraketide alpha-pyrone reductase 1)
- LOC123185603 (transcription factor MYB80)
- LOC123188959 (4-coumarate--CoA ligase-like 9)

Export (3):
- LOC123168901 (ABC transporter G family member 26)
- LOC123155813 (ABC transporter G family member 26)
- LOC123148211 (ABC transporter G family member 26)

Exine formation (9):
- LOC123039901 (uncharacterized LOC123039901)
- LOC123102076 (uncharacterized LOC123102076)
- LOC123105730 (protein DEFECTIVE IN EXINE FORMATION 1)
- LOC123110195 (uncharacterized LOC123110195)
- LOC123114062 (protein DEFECTIVE IN EXINE FORMATION 1)
- LOC123114204 (uncharacterized LOC123114204)
- LOC123119241 (uncharacterized LOC123119241)
- LOC123123552 (protein DEFECTIVE IN EXINE FORMATION 1)
- LOC123180641 (uncharacterized LOC123180641)

MapMan bin: Cell wall organisation > sporopollenin
Identifier: 21.8
Parent bin: Cell wall organisation
Child terms with annotated genes: Cell wall organisation > sporopollenin > biosynthesis (35); Cell wall organisation > sporopollenin > export (3); Cell wall organisation > sporopollenin > exine wall formation (9)
